Urate degradation in Roseateles aquatilis

Class: Purine metabolism. Proteins placed by automatic annotation (unreviewed entries).

Other members. Genes: uraD (CDN99_18335, A0A246J4N2)
